Pathway: Starch and sucrose metabolism - Melampsora larici-populina
KEGG pathway mlr00500
Organism: Melampsora larici-populina (Eukaryotes > Fungi > Basidiomycetes > Pucciniomycetes)
Projected from a reference pathway through KEGG orthologs, so not all of it need apply to this organism.
Class: Metabolism > Carbohydrate metabolism

Glycogen biosynthesis, glucose-1P => glycogen/starch (module M00854, complete in this genome)
1) D-Glucose 1-phosphate => UDP-glucose. UTP + D-Glucose 1-phosphate <=> Diphosphate + UDP-glucose (R00289, EC 2.7.7.9). Catalysed by UTP--glucose-1-phosphate uridylyltransferase: MELLADRAFT_44407.
2) UDP-glucose => Amylose. UDP-glucose + Amylose <=> UDP + Amylose (R00292, EC 2.4.1.11). Catalysed by glycogen synthase: MELLADRAFT_50486; glycogenin: MELLADRAFT_77159, MlpGLGEN (MELLADRAFT_90194).
3) From the substrate of step 1: D-Glucose 1-phosphate => ADP-glucose. Reaction R00948. No gene is listed for this step.
4) ADP-glucose => Amylose. Reaction R02421. No gene is listed for this step.
5) Amylose <=> Starch (R02110, EC 2.4.1.18). Catalysed by 1,4-alpha-glucan branching enzyme: MELLADRAFT_44211.

Glycogen degradation, glycogen => glucose-6P (module M00855, partly present)
1) Starch => D-Glucose 1-phosphate. Starch + Orthophosphate <=> Amylose + D-Glucose 1-phosphate (R02111, EC 2.4.1.1). Catalysed by glycogen debranching enzyme: MELLADRAFT_117001.
2) D-Glucose 1-phosphate <=> D-Glucose 6-phosphate (R08639, EC 5.4.2.2). Catalysed by phosphoglucomutase: MELLADRAFT_47141.

Further reactions
* D-Glucose => D-Glucose 6-phosphate. ATP + D-Glucose <=> ADP + D-Glucose 6-phosphate (R00299, EC 2.7.1.1). Catalysed by hexokinase: MELLADRAFT_46113, MELLADRAFT_46171, MELLADRAFT_78129.
* alpha,alpha-Trehalose => D-Glucose. alpha,alpha-Trehalose + H2O <=> 2 D-Glucose (R00010, EC 3.2.1.28). Catalysed by alpha,alpha-trehalase: MELLADRAFT_116200, MELLADRAFT_89984.
* D-Glucose 6-phosphate <=> D-Fructose 6-phosphate (R00771, EC 5.3.1.9). Catalysed by glucose-6-phosphate isomerase: MELLADRAFT_45845.
* UDP-glucose + D-Glucose 6-phosphate => alpha,alpha'-Trehalose 6-phosphate. UDP-glucose + alpha-D-Glucose 6-phosphate <=> UDP + alpha,alpha'-Trehalose 6-phosphate (R02737, EC 2.4.1.15). Catalysed by trehalose 6-phosphate synthase: MELLADRAFT_33497; trehalose 6-phosphate synthase/phosphatase: MELLADRAFT_112995, MELLADRAFT_22895, MELLADRAFT_62084.
* alpha,alpha'-Trehalose 6-phosphate => alpha,alpha-Trehalose. alpha,alpha'-Trehalose 6-phosphate + H2O <=> alpha,alpha-Trehalose + Orthophosphate (R02778, EC 3.1.3.12). Catalysed by trehalose 6-phosphate synthase/phosphatase: MELLADRAFT_112995, MELLADRAFT_22895, MELLADRAFT_62084.
* Cellulose => Cellobiose. Cellulose + H2O <=> Cellulose + Cellobiose (R02886, EC 3.2.1.91). Catalysed by cellulose 1,4-beta-cellobiosidase: MELLADRAFT_35737, MlpCel7A1.1 (MELLADRAFT_39126), MlpCel7A1.3 (MELLADRAFT_39599), MELLADRAFT_52463, MlpCel7A1.4 (MELLADRAFT_53598), MlpCel7A1.5 (MELLADRAFT_53600), MlpCel7A1.2 (MELLADRAFT_88723), MlpCel7A1.6 (MELLADRAFT_89452).
* Cellobiose => D-Glucose. Cellobiose + H2O <=> 2 D-Glucose (R00306, EC 3.2.1.21). Catalysed by beta-glucosidase: MELLADRAFT_46484.
* Cellulose => Cellodextrin. Cellulose + H2O <=> Cellulose + Cellodextrin (R11307, EC 3.2.1.4). Catalysed by endoglucanase: MELLADRAFT_26204, MELLADRAFT_34986, MELLADRAFT_36476, MELLADRAFT_47207, MELLADRAFT_73089.
* Cellodextrin => Cellobiose + D-Glucose. Cellodextrin + (n-2) H2O <=> (n-2) D-Glucose + Cellobiose (R02887, EC 3.2.1.21). Catalysed by beta-glucosidase: MELLADRAFT_46484.
* Cellodextrin <=> Cellobiose (R11308, EC 3.2.1.4, 3.2.1.91). Catalysed by endoglucanase: MELLADRAFT_26204, MELLADRAFT_34986, MELLADRAFT_36476, MELLADRAFT_47207, MELLADRAFT_73089; cellulose 1,4-beta-cellobiosidase: MELLADRAFT_35737, MlpCel7A1.1, MlpCel7A1.3, MELLADRAFT_52463, MlpCel7A1.4, MlpCel7A1.5, MlpCel7A1.2, MlpCel7A1.6.
* Starch => D-Glucose. Starch + H2O <=> D-Glucose + Starch (R01790, EC 3.2.1.3). Catalysed by glucoamylase: MELLADRAFT_34756, MELLADRAFT_35944, MELLADRAFT_41327, MELLADRAFT_49980.
* Starch <=> Dextrin + Maltose (R02112, EC 3.2.1.1). Catalysed by alpha-amylase: MELLADRAFT_74184.
* Maltose => D-Glucose. Maltose + H2O <=> 2 D-Glucose (R00028, EC 3.2.1.20). Catalysed by alpha-glucosidase: MELLADRAFT_102419.
* Dextrin => D-Glucose. Dextrin + H2O <=> D-Glucose + Dextrin (R01791, EC 3.2.1.3). Catalysed by glucoamylase: MELLADRAFT_34756, MELLADRAFT_35944, MELLADRAFT_41327, MELLADRAFT_49980.
* Maltodextrin => Maltose. Maltodextrin + H2O <=> Maltose (R11262, EC 3.2.1.1). Catalysed by alpha-amylase: MELLADRAFT_74184.
* Sucrose => D-Glucose + D-Fructose. Sucrose + H2O <=> D-Fructose + D-Glucose (R00801, EC 3.2.1.20, 3.2.1.26). Catalysed by alpha-glucosidase: MELLADRAFT_102419; beta-fructofuranosidase: MELLADRAFT_38246, MELLADRAFT_44167.
* D-Fructose => D-Fructose 6-phosphate. ATP + D-Fructose <=> ADP + D-Fructose 6-phosphate (R00760, EC 2.7.1.1). Catalysed by hexokinase: MELLADRAFT_46113, MELLADRAFT_46171, MELLADRAFT_78129.
* Sucrose 6-phosphate => D-Fructose + D-Glucose 6-phosphate. Sucrose 6-phosphate + H2O <=> D-Fructose + D-Glucose 6-phosphate (R03921, EC 3.2.1.26). Catalysed by beta-fructofuranosidase: MELLADRAFT_38246, MELLADRAFT_44167.
* UDP-glucose => 1,3-beta-D-Glucan. UDP-glucose + 1,3-beta-D-Glucan <=> UDP + 1,3-beta-D-Glucan (R03118, EC 2.4.1.34). Catalysed by 1,3-beta-glucan synthase: MELLADRAFT_42780, MELLADRAFT_87779, MELLADRAFT_93451.
* 1,3-beta-D-Glucan => D-Glucose. 1,3-beta-D-Glucan + H2O <=> D-Glucose + 1,3-beta-D-Glucan (R00308, EC 3.2.1.58). Catalysed by glucan 1,3-beta-glucosidase: MELLADRAFT_116147, MELLADRAFT_32325, MELLADRAFT_33723, MELLADRAFT_34244, MELLADRAFT_47334, MELLADRAFT_58502, MELLADRAFT_78224, MELLADRAFT_84767, MELLADRAFT_86818, MELLADRAFT_88907.
* beta-D-Glucoside => D-Glucose. beta-D-Glucoside + H2O <=> D-Glucose + ROH (R03527, EC 3.2.1.21). Catalysed by beta-glucosidase: MELLADRAFT_46484.

Compounds on the reference map, across all species
UDP-glucose; D-Glucose; D-Fructose 6-phosphate; Sucrose; D-Glucose 6-phosphate; D-Fructose; D-Glucose 1-phosphate; Cellobiose; Maltose; Isomaltose; Starch; Dextran; GDP-glucose; ADP-glucose; CDP-glucose; beta-D-Glucose 1-phosphate; alpha,alpha'-Trehalose 6-phosphate; Amylose; Dextrin; Cellulose; beta-D-Glucoside; 1,3-beta-D-Glucan; Cyclomaltodextrin; alpha,alpha-Trehalose; alpha-D-Glucose 1,6-bisphosphate; Levanbiose; Cellodextrin; Maltodextrin; Sucrose 6'-phosphate; Maltose 6'-phosphate; (2,1-beta-D-Fructosyl)n; 6-Phospho-beta-D-glucosyl-(1,4)-D-glucose; 3-Ketosucrose; Levan; 1-alpha-D-[(1->4)-alpha-D-Glucosyl](n-1)-alpha-D-glucopyranoside; Sucrose 6-phosphate; alpha-Maltose 1-phosphate

Modules complete in this genome
* Glycogen biosynthesis, glucose-1P => glycogen/starch (M00854)

Related pathways
* Glycolysis / Gluconeogenesis; Amino sugar and nucleotide sugar metabolism
